Pathway: Taurine and hypotaurine metabolism - Frigoribacterium sp. NBH87
KEGG pathway frn00430
Organism: Frigoribacterium sp. NBH87 (Prokaryotes > Bacteria > Actinomycetota > Frigoribacterium)
Genes are placed on KEGG's reference pathway by orthology. The organism may not use every step.
Class: Metabolism > Metabolism of other amino acids

Phosphate acetyltransferase-acetate kinase pathway, acetyl-CoA => acetate (module M00579, complete in this genome):
1. Acetyl-CoA <=> Acetyl phosphate. Acetyl-CoA + Orthophosphate <=> CoA + Acetyl phosphate (R00230, EC 2.3.1.8). Catalysed by phosphate acetyltransferase: F1C15_13665.
2. Acetyl phosphate <=> Acetate. ATP + Acetate <=> ADP + Acetyl phosphate (R00315, EC 2.7.2.1). Catalysed by acetate kinase: F1C15_13670.

Further reactions:
* Taurine => 5-L-Glutamyl-taurine. (5-L-Glutamyl)-peptide + Taurine <=> Peptide + 5-L-Glutamyl-taurine (R01687, EC 2.3.2.2). Catalysed by gamma-glutamyltranspeptidase / glutathione hydrolase: F1C15_05035.
* L-Alanine <=> Pyruvate. L-Alanine + NAD+ + H2O <=> Pyruvate + Ammonia + NADH + H+ (R00396, EC 1.4.1.1). Catalysed by alanine dehydrogenase: ald (F1C15_09795).

Modules complete in this genome:
* Phosphate acetyltransferase-acetate kinase pathway, acetyl-CoA => acetate (M00579)
